MapMan bin: Amino acid metabolism > degradation > aromatic amino acid > aromatic-amino-acid aminotransferase
Species: Spirodela polyrhiza
Database: MapMan bin assignment (PLAZA 5.0)
Identifier: 4.2.8.1
Parent bin: Amino acid metabolism > degradation > aromatic amino acid

Genes assigned to this bin (1):
- Spipo21G0009700
